Pathway: DNA replication - Spiractinospora alimapuensis
KEGG pathway saiu03030
Organism: Spiractinospora alimapuensis (Prokaryotes > Bacteria > Actinomycetota > Spiractinospora)
Derived from the reference map by orthology, which does not show that the pathway is active here.
Class: Genetic Information Processing > Replication and repair

Genes
J4H86_05485: DEDD exonuclease domain-containing protein [K02342; EC 2.7.7.7]
J4H86_10825: 3'-5' exonuclease [K02342; EC 2.7.7.7]
J4H86_19090: 3'-5' exonuclease [K02342; EC 2.7.7.7]
dnaE (J4H86_04780): DNA polymerase III subunit alpha [K02337; EC 2.7.7.7]
J4H86_16625: DNA polymerase III subunit gamma and tau [K02343; EC 2.7.7.7]
J4H86_19075: DNA polymerase III subunit delta' [K02341; EC 2.7.7.7]
holA (J4H86_07760): DNA polymerase III subunit delta [K02340; EC 2.7.7.7]
dnaN (J4H86_16090): DNA polymerase III subunit beta [K02338; EC 2.7.7.7]
dnaN (J4H86_16460): DNA polymerase III subunit beta [K02338; EC 2.7.7.7]
dnaB (J4H86_16605): replicative DNA helicase [K02314; EC 5.6.2.3]
J4H86_07505: DNA primase [K02316; EC 2.7.7.101]
J4H86_16585: single-stranded DNA-binding protein [K03111]
J4H86_21250: single-stranded DNA-binding protein [K03111]
J4H86_25915: single-stranded DNA-binding protein [K03111]
J4H86_00465: bifunctional RNase H/acid phosphatase [K22316; EC 3.1.26.4, 3.1.3.73]
J4H86_25205: ribonuclease HII [K03470; EC 3.1.26.4]
polA (J4H86_04545): DNA polymerase I [K02335; EC 2.7.7.7]
ligA (J4H86_23010): NAD-dependent DNA ligase LigA [K01972; EC 6.5.1.2]
